Organism: Demequina mangrovi. Proteins placed by automatic annotation (unreviewed entries).

Other members. Genes: SAMN05421637_0800 (A0A1H6W4U7)

Pathway: L-arabinan degradation (glycan metabolism) in Demequina mangrovi.
